# NCBP2L
Organism: Homo sapiens
Evidence: text mining, prediction, high-throughput screens or automatic expansion of pathway diagrams; not curated as such by hand
Identifier: A6PVI3
Protein name: Nuclear cap-binding protein subunit 2-like

Text-mined or predicted regulation:
Transcription factors without a cited paper, each regulates transcription of NCBP2L: FOXA1 [PAZAR, DoRothEA confidence D]